Nucleotide Metabolism in Sphingomonas hengshuiensis WHSC 8
Subsystem of EMBL GEMs Sphingomonas hengshuiensis WHSC 8, a genome-scale metabolic model of Sphingomonas hengshuiensis WHSC 8. It holds 3 reactions and 3 genes.
The model file names no subsystems; reactions are grouped by the subsystem or pathway that their identifiers have in BiGG, VMH, KEGG or MetaCyc, so a group may be only a fragment of its pathway.

reaction | equation | compartment | EC | gene rule | PMID
Adenylate kinase (Inorganic triphosphate) | AMP + Inorganic triphosphate <-> ADP + Diphosphate | cytosol | 2.7.4.3 | WP_044333357.1 | -
CTP synthase  NH3 | ATP + Ammonium + UTP -> ADP + CTP + 2 H+ + Phosphate | cytosol | 6.3.4.2 | WP_044331018.1 | -
5-Methylcytosine aminohydrolase | H+ + H2O + 5-Methylcytosine <-> Ammonium + Thymine | cytosol | 3.5.4.1 | WP_044335161.1 | -

Genes: WP_044333357.1, WP_044331018.1, WP_044335161.1